One subsystem of EMBL GEMs Caloramator proteoclasticus DSM 10124, a genome-scale metabolic model of Caloramator proteoclasticus DSM 10124: 6 reactions and 4 genes.
The model file names no subsystems; reactions are grouped by the subsystem or pathway that their identifiers have in BiGG, VMH, KEGG or MetaCyc, so a group may be only a fragment of its pathway.

- Allantoin + H2O → Allantoate + H+ in the cytosol. Allantoinase (EC 3.5.2.5), encoded by WP_027308170.1 or WP_073249066.1.
- ATP + CO2 + Ammonium ⇌ ADP + Carbamoyl phosphate + 2 H+ in the cytosol. Carbamate kinase (EC 2.7.2.2), encoded by WP_073248811.1.
- H+ + Nitrous oxide + NADH → H2O + NAD+ + Nitrogen in the cytosol. Nitrous oxide reductase (nadh) (EC 1.7.99.6), encoded by WP_073247587.1.
- Ubiquinol-8 [cytosol] + Nitrate [periplasm] → Ubiquinone-8 [cytosol] + H2O [periplasm] + Nitrite [periplasm]. Nitrate reductase (Ubiquinol-8), no gene assigned.
- 3 Menaquinol 8 [cytosol] + 2 H+ [periplasm] + Nitrite [periplasm] → 3 Menaquinone 8 [cytosol] + 2 H2O [periplasm] + Ammonium [periplasm]. Nitrite Reductase (Menaquinole-8, periplasm), no gene assigned.
- 2 H+ + H2O + (-)-Ureidoglycolate → CO2 + Glyoxylate + 2 Ammonium in the cytosol. Ureidoglycolate hydrolase (EC 3.5.3.19), no gene assigned.

Genes: WP_027308170.1, WP_073249066.1, WP_073248811.1, WP_073247587.1

Subsystem: Nitrogen metabolism